A KEGG organism pathway
Organism: Trachemys scripta elegans (red-eared slider) (Eukaryotes > Animals > Reptiles > Testudines)
Genes are placed on KEGG's reference pathway by orthology. The organism may not use every step.

Reaction sequence 1:
(1) L-Glutamate => gamma-L-Glutamyl-L-cysteine. ATP + L-Glutamate + L-Cysteine <=> ADP + Orthophosphate + gamma-L-Glutamyl-L-cysteine (R00894, EC 6.3.2.2). Catalysed by glutamate---cysteine ligase catalytic subunit: GCLC (117875228); glutamate---cysteine ligase regulatory subunit: GCLM (117881253).
(2) gamma-L-Glutamyl-L-cysteine => Glutathione. ATP + gamma-L-Glutamyl-L-cysteine + Glycine <=> ADP + Orthophosphate + Glutathione (R00497, EC 6.3.2.3). Catalysed by glutathione synthase: GSS (117886179).

Further reactions:
- gamma-L-Glutamyl-L-cysteine => L-Cysteine + 5-Oxoproline. gamma-L-Glutamyl-L-cysteine <=> 5-Oxoproline + L-Cysteine (R02743, EC 4.3.2.9). Catalysed by gamma-glutamylcyclotransferase: GGCT (117872437).
- 5-Oxoproline => L-Glutamate. ATP + 5-Oxoproline + 2 H2O <=> ADP + Orthophosphate + L-Glutamate (R00251, EC 3.5.2.9). Catalysed by 5-oxoprolinase (ATP-hydrolysing): OPLAH (117873907).
- NADPH + Glutathione disulfide => NADP+ + Glutathione. 2 Glutathione + NADP+ <=> Glutathione disulfide + NADPH + H+ (R00115, EC 1.8.1.7). Catalysed by glutathione reductase (NADPH): GSR (117877839).
- Glutathione => Glutathione disulfide. Hydrogen peroxide + 2 Glutathione <=> Glutathione disulfide + 2 H2O (R00274, EC 1.11.1.9). Catalysed by glutathione peroxidase: GPX8 (117879357), GPX1 (117880242), GPX3 (117882153), GPX7 (117882174).
- Glutathione => Cys-Gly + L-Glutamate. Glutathione + H2O <=> Cys-Gly + L-Glutamate (R00494, EC 3.4.19.13). Catalysed by gamma-glutamyltranspeptidase / glutathione hydrolase: GGT7 (117885908); gamma-glutamyltranspeptidase / glutathione hydrolase / leukotriene-C4 hydrolase: GGT5 (117888127), GGT1 (117888282).
- Cys-Gly => Glycine + L-Cysteine. Cys-Gly + H2O <=> L-Cysteine + Glycine (R00899, EC 3.4.11.1, 3.4.11.2). Catalysed by aminopeptidase N: ANPEP (117884487); cytosol aminopeptidase: LAP3 (117878111).
- Glutathione + L-Amino acid => (5-L-Glutamyl)-L-amino acid + Cys-Gly. Glutathione + L-Amino acid <=> Cys-Gly + (5-L-Glutamyl)-L-amino acid (R01262, EC 2.3.2.2). Catalysed by gamma-glutamyltranspeptidase / glutathione hydrolase: GGT7; gamma-glutamyltranspeptidase / glutathione hydrolase / leukotriene-C4 hydrolase: GGT5, GGT1.
- (5-L-Glutamyl)-L-amino acid <=> 5-Oxoproline + L-Amino acid (R03749, EC 4.3.2.9). Catalysed by gamma-glutamylcyclotransferase: GGCT.
- Glutathione => Glutathione disulfide. Insulin + 2 Glutathione <=> Reduced insulin + Glutathione disulfide (R02824, EC 1.8.4.2). Catalysed by protein-disulfide reductase (glutathione): TXNDC12 (117881680).
- Glutathione => Glutathione disulfide. Lipid hydroperoxide + 2 Glutathione <=> Lipid + Glutathione disulfide + 2 H2O (R03167, EC 1.11.1.12). Catalysed by phospholipid-hydroperoxide glutathione peroxidase: GPX4 (117869003).
- RX + Glutathione => R-S-Glutathione. RX + Glutathione <=> Halide + R-S-Glutathione (R03522, EC 2.5.1.18). Catalysed by glutathione S-transferase: 117875233, 117875236, 117875237, 117875238, 117875239, 117875802, 117876545, 117877227, MGST2 (117878220), GSTO1 (117880778), MGST3 (117881336), MGST1 (117883018), 117888230, 117888268, 117888269, 117888270; prostaglandin-H2 D-isomerase / glutathione transferase: HPGDS (117877704); glutathione S-transferase kappa 1: GSTK1 (117885554); glutathione S-transferase P: GSTP1 (117873101); glutathione transferase: LANCL1 (117884853).
- R-S-Glutathione => R-S-Cysteinylglycine + L-Glutamate. R-S-Glutathione + H2O <=> R-S-Cysteinylglycine + L-Glutamate (R03916, EC 2.3.2.2). Catalysed by gamma-glutamyltranspeptidase / glutathione hydrolase: GGT7; gamma-glutamyltranspeptidase / glutathione hydrolase / leukotriene-C4 hydrolase: GGT5, GGT1.
- R-S-Cysteinylglycine => S-Substituted L-cysteine + Glycine. R-S-Cysteinylglycine + H2O <=> S-Substituted L-cysteine + Glycine (R04951, EC 3.4.11.1, 3.4.11.2). Catalysed by aminopeptidase N: ANPEP; cytosol aminopeptidase: LAP3.
- S-Substituted L-cysteine + Acetyl-CoA => S-Substituted N-acetyl-L-cysteine. Acetyl-CoA + S-Substituted L-cysteine <=> CoA + S-Substituted N-acetyl-L-cysteine (R04950, EC 2.3.1.80). Catalysed by N-acetyltransferase 8: 117870377, 117870378.
- Glutathione => Glutathione disulfide. Protein dithiol + Glutathione disulfide <=> Protein disulfide + 2 Glutathione (R03915, EC 1.8.4.2). Catalysed by protein-disulfide reductase (glutathione): TXNDC12.
- Glutathione <=> Cys-Gly + 5-Oxoproline (R11861, EC 4.3.2.7). Catalysed by glutathione-specific gamma-glutamylcyclotransferase: CHAC2 (117874347), CHAC1 (117877044).
- Glutathione => Glutathione disulfide. 2 Glutathione + ROOH <=> Glutathione disulfide + H2O + ROH (R12578, EC 1.11.1.27). Catalysed by peroxiredoxin 6: PRDX6 (117881748).
- Spermidine => Spermine. S-Adenosylmethioninamine + Spermidine <=> 5'-Methylthioadenosine + Spermine (R02869, EC 2.5.1.22). Catalysed by spermine synthase: SMS (117868910).
- Tryparedoxin => Tryparedoxin disulfide. 2'-Deoxyribonucleoside diphosphate + Tryparedoxin disulfide + H2O <=> Ribonucleoside diphosphate + Tryparedoxin (R08363, EC 1.17.4.1). Catalysed by ribonucleoside-diphosphate reductase subunit M1: RRM1 (117871366); ribonucleoside-diphosphate reductase subunit M2: RRM2B (117873724), RRM2 (117875299).
- Trypanothione => Trypanothione disulfide. 2'-Deoxyribonucleoside diphosphate + Trypanothione disulfide + H2O <=> Ribonucleoside diphosphate + Trypanothione (R08364, EC 1.17.4.1). Catalysed by ribonucleoside-diphosphate reductase subunit M1: RRM1; ribonucleoside-diphosphate reductase subunit M2: RRM2B, RRM2.
- NADP+ => NADPH. Isocitrate + NADP+ <=> 2-Oxoglutarate + CO2 + NADPH + H+ (R00267, EC 1.1.1.42). Catalysed by isocitrate dehydrogenase: IDH2 (117883767), IDH1 (117884833).
- NADP+ => NADPH. 6-Phospho-D-gluconate + NADP+ <=> D-Ribulose 5-phosphate + CO2 + NADPH + H+ (R01528, EC 1.1.1.44). Catalysed by 6-phosphogluconate dehydrogenase: PGD (117867960).
- L-Ornithine => Putrescine. L-Ornithine <=> Putrescine + CO2 (R00670, EC 4.1.1.17). Catalysed by ornithine decarboxylase: AZIN2 (117868245), ODC1 (117875301).
- Putrescine => Spermidine. S-Adenosylmethioninamine + Putrescine <=> 5'-Methylthioadenosine + Spermidine (R01920, EC 2.5.1.16). Catalysed by spermidine synthase: SRM (117868001).
- Cadaverine => Aminopropylcadaverine. S-Adenosylmethioninamine + Cadaverine <=> 5'-Methylthioadenosine + Aminopropylcadaverine (R08359, EC 2.5.1.16). Catalysed by spermidine synthase: SRM.

The pathway described above: Glutathione metabolism - Trachemys scripta elegans (red-eared slider)
KEGG pathway tst00480
Class: Metabolism > Metabolism of other amino acids

Modules complete in this genome:
- Glutathione biosynthesis, glutamate => glutathione (M00118)
